# Taurine and hypotaurine metabolism - Aphidius gifuensis
KEGG pathway agif00430
Organism: Aphidius gifuensis (Eukaryotes > Animals > Insects > Hymenoptera)
Genes are placed on KEGG's reference pathway by orthology. The organism may not use every step.
Class: Metabolism > Metabolism of other amino acids

[Reactions]
  L-Cysteine => 3-Sulfino-L-alanine. L-Cysteine + Oxygen <=> 3-Sulfino-L-alanine (R00893, EC 1.13.11.20). Catalysed by cysteine dioxygenase: 122860883.
  L-Cysteate => Taurine. L-Cysteate <=> Taurine + CO2 (R01682, EC 4.1.1.15, 4.1.1.29). Catalysed by glutamate decarboxylase: Gad1 (122852050); sulfinoalanine decarboxylase / aspartate 1-decarboxylase: 122849980, black (122851656).
  Taurine => 5-L-Glutamyl-taurine. (5-L-Glutamyl)-peptide + Taurine <=> Peptide + 5-L-Glutamyl-taurine (R01687, EC 2.3.2.2). Catalysed by gamma-glutamyltranspeptidase / glutathione hydrolase / leukotriene-C4 hydrolase: 122847668, 122849070, 122849950, 122850352, 122856201, 122856202, 122856225, 122856541, 122859817, 122859818.
  3-Sulfino-L-alanine => Hypotaurine. 3-Sulfino-L-alanine <=> Hypotaurine + CO2 (R02466, EC 4.1.1.15, 4.1.1.29). Catalysed by glutamate decarboxylase: Gad1; sulfinoalanine decarboxylase / aspartate 1-decarboxylase: 122849980, black.
  Cysteamine => Hypotaurine. Cysteamine + Oxygen <=> Hypotaurine (R02467, EC 1.13.11.19). Catalysed by cysteamine dioxygenase: 122854372.

[Compounds on the reference map, across all species]
Pyruvate; Acetyl-CoA; L-Glutamate; 2-Oxoglutarate; Acetate; L-Alanine; Acetaldehyde; Sulfite; L-Cysteine; Acetyl phosphate; Taurine; L-Cysteate; Hypotaurine; Sulfoacetaldehyde; 3-Sulfino-L-alanine; Cysteamine; Taurocyamine; N-Phosphotaurocyamine; Taurocholate; 2-Hydroxyethanesulfonate; 5-L-Glutamyl-taurine; Aminoacetaldehyde; Sulfoacetate; Sulfoacetyl-CoA

[Related pathways]
  Cysteine and methionine metabolism; Glutathione metabolism; Pyruvate metabolism; Sulfur metabolism
